EMBL GEMs Holospora obtusa F1: Cofactor and Prosthetic Group Biosynthesis
Organism: Holospora obtusa F1
40 reactions and 11 genes.
The model file names no subsystems; reactions are grouped by the subsystem or pathway that their identifiers have in BiGG, VMH, KEGG or MetaCyc, so a group may be only a fragment of its pathway.

- 2-Demethylmenaquinone 8 + S-Adenosyl-L-methionine -> S-Adenosyl-L-homocysteine + H+ + Menaquinone 8 in the cytosol. S-adenosylmethione:2-demethylmenaquinone methyltransferase, encoded by WP_024161081.1.
- L-Cysteine + Dethiobiotin -> L-Alanine + Biotin + 2 H+ in the cytosol. Biotin synthase (ala-L producing), encoded by WP_021828078.1.
- Dethiobiotin + 2 Sulfur <-> Biotin + Hydrogen sulfide in the cytosol. Biotin synthase (EC 2.8.1.6), no gene assigned.
- S-Adenosyl-L-methionine + Dethiobiotin + Sulfur -> Biotin + 5'-Deoxyadenosine + H+ + L-Methionine in the cytosol. Biotin synthase (EC 2.8.1.6), encoded by WP_021828078.1.
- 5'-Deoxyadenosine + H2O -> 5'-deoxyribose + Adenine in the cytosol. 5'-deoxyadenosine nuclosidase, no gene assigned.
- Dihydroneopterin <-> 6-hydroxymethyl dihydropterin + Glycolaldehyde in the cytosol. Dihydroneopterin aldolase reversible (EC 4.1.2.25), encoded by WP_021826847.1.
- 6-hydroxymethyl dihydropterin + ATP -> 6-hydroxymethyl-dihydropterin pyrophosphate + AMP + H+ in the cytosol. 6-hydroxymethyl-dihydropterin pyrophosphokinase (EC 2.7.6.3), no gene assigned.
- 4-Aminobenzoate + 6-hydroxymethyl-dihydropterin pyrophosphate -> Dihydropteroate + Diphosphate in the cytosol. Dihydropteroate synthase (EC 2.5.1.15), no gene assigned.
- ATP + Dihydropteroate + L-Glutamate -> ADP + 7,8-Dihydrofolate + H+ + Phosphate in the cytosol. Dihydrofolate synthase (EC 6.3.2.17), no gene assigned.
- 7,8-Dihydrofolate + H+ + NADPH <-> NADP+ + 5,6,7,8-Tetrahydrofolate in the cytosol. Dihydrofolate reductase (EC 1.5.1.3), no gene assigned.
- H+ + 1-hydroxy-2-methyl-2-(E)-butenyl 4-diphosphate + NADH -> Dimethylallyl diphosphate + H2O + NAD+ in the cytosol. 1-hydroxy-2-methyl-2-(E)-butenyl 4-diphosphate reductase (dmpp) (EC 1.17.1.2), encoded by WP_021827029.1.
- Dimethylallyl diphosphate + Isopentenyl diphosphate -> Geranyl diphosphate + Diphosphate in the cytosol. Dimethylallyltranstransferase (EC 2.5.1.1), no gene assigned.
- Geranyl diphosphate + Isopentenyl diphosphate -> Farnesyl diphosphate + Diphosphate in the cytosol. Geranyltranstransferase (EC 2.5.1.10), no gene assigned.
- Farnesyl diphosphate + 5 Isopentenyl diphosphate -> All-trans-Octaprenyl diphosphate + 5 Diphosphate in the cytosol. Octaprenyl pyrophosphate synthase (EC 2.5.1.90), no gene assigned.
- 1,4-Dihydroxy-2-naphthoate + H+ + All-trans-Octaprenyl diphosphate -> 2-Demethylmenaquinol 8 + CO2 + Diphosphate in the cytosol. 1,4-dihydroxy-2-naphthoate octaprenyltransferase (EC 2.5.1.74), no gene assigned.
- Farnesyl diphosphate + 8 Isopentenyl diphosphate -> 8 Diphosphate + Undecaprenyl diphosphate in the cytosol. Undecaprenyl diphosphate synthase (EC 2.5.1, 2.5.1.31, 2.5.1.), encoded by WP_021827527.1.
- Glyceraldehyde 3-phosphate + H+ + Pyruvate -> CO2 + 1-deoxy-D-xylulose 5-phosphate in the cytosol. 1-deoxy-D-xylulose 5-phosphate synthase (EC 2.2.1.7), no gene assigned.
- 1-deoxy-D-xylulose 5-phosphate + H+ + NADPH -> 2-C-methyl-D-erythritol 4-phosphate + NADP+ in the cytosol. 1-deoxy-D-xylulose reductoisomerase (EC 1.1.1.267), no gene assigned.
- 2-C-methyl-D-erythritol 4-phosphate + CTP + H+ -> 4-(cytidine 5'-diphospho)-2-C-methyl-D-erythritol + Diphosphate in the cytosol. 2-C-methyl-D-erythritol 4-phosphate cytidylyltransferase (EC 2.7.7.60), no gene assigned.
- 4-(cytidine 5'-diphospho)-2-C-methyl-D-erythritol + ATP -> 2-phospho-4-(cytidine 5'-diphospho)-2-C-methyl-D-erythritol + ADP + H+ in the cytosol. 4-(cytidine 5'-diphospho)-2-C-methyl-D-erythritol kinase (EC 2.7.1.148), no gene assigned.
- 2-phospho-4-(cytidine 5'-diphospho)-2-C-methyl-D-erythritol -> 2-C-methyl-D-erythritol 2,4-cyclodiphosphate + CMP in the cytosol. 2-C-methyl-D-erythritol 2,4-cyclodiphosphate synthase (EC 4.6.1.12), no gene assigned.
- Oxidized glutathione + H+ + NADPH <-> 2 Reduced glutathione + NADP+ in the cytosol. Glutathione oxidoreductase (EC 1.8.1.7), no gene assigned.
- GTP + H2O -> 2-Amino-4-hydroxy-6-(erythro-1,2,3-trihydroxypropyl)dihydropteridine triphosphate + Formate + H+ in the cytosol. GTP cyclohydrolase I (EC 3.5.4.16), no gene assigned.
- H+ + 1-hydroxy-2-methyl-2-(E)-butenyl 4-diphosphate + NADH -> H2O + Isopentenyl diphosphate + NAD+ in the cytosol. 1-hydroxy-2-methyl-2-(E)-butenyl 4-diphosphate reductase (ipdp) (EC 1.17.1.2), encoded by WP_021827029.1.
- H+ + Octanoyl-ACP (n-C8:0ACP) -> Acyl carrier protein + Octanoate (protein bound) in the cytosol. Lipoyl(octanoyl) transferase, encoded by WP_024161033.1.
- [4Fe-4S] iron-sulfur cluster + 2 S-Adenosyl-L-methionine + H+ + NAD+ + Octanoate (protein bound) -> [2Fe-2S] iron-sulfur cluster + 2 5'-Deoxyadenosine + 2 Fe2+ + Lipoate (protein bound) + 2 L-Methionine + NADH in the cytosol. Lipoate synthase, encoded by WP_021827403.1.
- [2Fe-2S] iron-sulfur cluster + S-Adenosyl-L-methionine + Dethiobiotin -> [2Fe-1S] desulfurated iron-sulfur cluster + Biotin + 5'-Deoxyadenosine + H+ + L-Methionine in the cytosol. Biotin synthase, encoded by WP_021828078.1.
- [2Fe-1S] desulfurated iron-sulfur cluster + IscS with bound sulfur + IscU scaffold protein -> 4 H+ + IscS sulfur acceptor protein + IscU with bound [2Fe-2S] cluster in the cytosol. ISC [2Fe-2S] regeneration, encoded by WP_021826995.1 and WP_021826996.1.
- L-Cysteine + IscS sulfur acceptor protein -> L-Alanine + IscS with bound sulfur in the cytosol. ISC Cysteine desulfuration, encoded by WP_021826996.1.
- FADH2 + 2 Fe2+ + 2 IscS with bound sulfur + IscU with bound [2Fe-2S] cluster -> FAD + 6 H+ + 2 IscS sulfur acceptor protein + IscU with two bound [2Fe-2S] clusters in the cytosol. ISC [2Fe-2S] Synthesis II, no gene assigned.
- FADH2 + 2 H+ + IscU with two bound [2Fe-2S] clusters -> FAD + IscU with bound [4Fe-4S] cluster in the cytosol. ISC [4Fe-4S] Reduction, encoded by WP_021826995.1.
- 4 H+ + IscU with bound [4Fe-4S] cluster -> [4Fe-4S] iron-sulfur cluster + IscU scaffold protein in the cytosol. ISC [4Fe-4S] Transfer, no gene assigned.
- H2O + NAD+ -> AMP + 2 H+ + NMN in the cytosol. NAD diphosphatase (EC 3.6.1.9), encoded by WP_021827823.1.
- ATP + H+ + NMN -> NAD+ + Diphosphate in the cytosol. Nicotinamide-nucleotide adenylyltransferase (EC 2.7.7.18), no gene assigned.
- ATP + NAD+ -> ADP + H+ + NADP+ in the cytosol. NAD kinase (EC 2.7.1.23), encoded by WP_021826768.1.
- O-Succinylbenzoyl-CoA -> CoA + 1,4-Dihydroxy-2-naphthoate in the cytosol. Naphthoate synthase (EC 4.1.3.36), no gene assigned.
- ATP + Riboflavin -> ADP + FMN + H+ in the cytosol. Riboflavin kinase (EC 2.7.1.26), no gene assigned.
- ATP + FMN + H+ -> FAD + Diphosphate in the cytosol. FMN adenylyltransferase (EC 2.7.7.2), no gene assigned.
- ATP + Thiamin -> ADP + H+ + Thiamin monophosphate in the cytosol. Thiamine kinase (EC 2.7.1.89), no gene assigned.
- ATP + Thiamin monophosphate -> ADP + Thiamine diphosphate in the cytosol. Thiamine-phosphate kinase (EC 2.7.4.16), no gene assigned.

Genes: WP_024161081.1, WP_021828078.1, WP_021826847.1, WP_021827029.1, WP_021826995.1, WP_021826996.1, WP_024161033.1, WP_021827403.1, WP_021827823.1, WP_021826768.1, WP_021827527.1